# Cell cycle organisation > organelle division > mitochondrion and peroxisome division > dynamin-like protein (DRP3)

Organism: Selaginella moellendorffii
Source: MapMan bin assignment (PLAZA 5.0)

Genes assigned to this bin (3):
- SMO142G0037
- SMO358G0282
- SMO367G0120

Identifier: 13.6.2.1
Parent bin: Cell cycle organisation > organelle division > mitochondrion and peroxisome division
